(R,R)-butane-2,3-diol biosynthesis in Larkinella rosea

Class: Polyol metabolism. Proteins placed by automatic annotation (unreviewed entries).

Sub-pathway: (R,R)-butane-2,3-diol from pyruvate
Step 2 of 3: acetolactate decarboxylase (EC 4.1.1.5). Genes: budA (EHT25_02500, A0A3P1BZV3), budA (EHT25_02440, A0A3P1C0T8)
  (2S)-2-acetolactate + H(+) = (R)-acetoin + CO2 [RHEA:21580]
